FMN biosynthesis in Kineococcus aurantiacus

Class: Cofactor biosynthesis. Proteins placed by automatic annotation (unreviewed entries).

Sub-pathway: FMN from riboflavin (ATP route)
Step 1 of 1: riboflavin kinase (EC 2.7.1.26); FAD synthase (EC 2.7.7.2). Genes: BJ968_003886 (A0A7Y9DPU9)
  riboflavin + ATP = FMN + ADP + H(+) [RHEA:14357]
  FMN + ATP + H(+) = FAD + diphosphate [RHEA:17237]
